Prephenate biosynthesis in Amantichitinum ursilacus

Class: Metabolic intermediate biosynthesis. Proteins placed by automatic annotation (unreviewed entries).

Sub-pathway: prephenate from chorismate
Step 1 of 1: chorismate mutase (EC 5.4.99.5); prephenate dehydratase (EC 4.2.1.51). Genes: pheA (WG78_18945, A0A0N0XIQ3)
  chorismate = prephenate [RHEA:13897]
  prephenate + H(+) = 3-phenylpyruvate + CO2 + H2O [RHEA:21648]
